A KEGG organism pathway
Organism: Kingella potus (Prokaryotes > Bacteria > Betaproteobacteria > Kingella)
The steps and any description are KEGG's general ones. This genome's genes are matched to them by orthology.

Reaction sequence 1 (genes listed for only part of it)
(1) Dimethylallyl diphosphate + Isopentenyl diphosphate => Geranyl diphosphate. Dimethylallyl diphosphate + Isopentenyl diphosphate <=> Diphosphate + Geranyl diphosphate (R01658, EC 2.5.1.1). Catalysed by farnesyl diphosphate synthase: LVJ84_00020.
(2) Geranyl diphosphate + Isopentenyl diphosphate => trans,trans-Farnesyl diphosphate. Geranyl diphosphate + Isopentenyl diphosphate <=> Diphosphate + trans,trans-Farnesyl diphosphate (R02003, EC 2.5.1.10). Catalysed by farnesyl diphosphate synthase: LVJ84_00020.
(3) trans,trans-Farnesyl diphosphate + Isopentenyl diphosphate => Geranylgeranyl diphosphate. Reaction R02061. No gene is listed for this step.

Further reactions
- trans-Anhydromevalonate 5-phosphate => Isopentenyl phosphate. trans-Anhydromevalonate 5-phosphate <=> Isopentenyl phosphate + CO2 (R12895, EC 4.1.1.126). Catalysed by flavin prenyltransferase: LVJ84_13255.
- 1-Deoxy-D-xylulose 5-phosphate => 2-C-Methyl-D-erythritol 4-phosphate. 2-C-Methyl-D-erythritol 4-phosphate + NADP+ <=> 1-Deoxy-D-xylulose 5-phosphate + NADPH + H+ (R05688, EC 1.1.1.267). Catalysed by 1-deoxy-D-xylulose-5-phosphate reductoisomerase: ispC (LVJ84_02575).
- 2-Phospho-4-(cytidine 5'-diphospho)-2-C-methyl-D-erythritol => 2-C-Methyl-D-erythritol 2,4-cyclodiphosphate. 2-Phospho-4-(cytidine 5'-diphospho)-2-C-methyl-D-erythritol <=> 2-C-Methyl-D-erythritol 2,4-cyclodiphosphate + CMP (R05637, EC 4.6.1.12). Catalysed by 2-C-methyl-D-erythritol 2,4-cyclodiphosphate synthase: ispF (LVJ84_03170).
- 1-Hydroxy-2-methyl-2-butenyl 4-diphosphate => Isopentenyl diphosphate. 1-Hydroxy-2-methyl-2-butenyl 4-diphosphate + 2 Reduced ferredoxin + 2 H+ <=> Isopentenyl diphosphate + 2 Oxidized ferredoxin + H2O (R05884, EC 1.17.7.4). Catalysed by 4-hydroxy-3-methylbut-2-en-1-yl diphosphate reductase: ispH (LVJ84_13895).
- 1-Hydroxy-2-methyl-2-butenyl 4-diphosphate => Dimethylallyl diphosphate. Dimethylallyl diphosphate + 2 Oxidized ferredoxin + H2O <=> 1-Hydroxy-2-methyl-2-butenyl 4-diphosphate + 2 Reduced ferredoxin + 2 H+ (R08210, EC 1.17.7.4). Catalysed by 4-hydroxy-3-methylbut-2-en-1-yl diphosphate reductase: ispH.
- trans,trans-Farnesyl diphosphate => all-trans-Octaprenyl diphosphate. trans,trans-Farnesyl diphosphate + 5 Isopentenyl diphosphate <=> all-trans-Octaprenyl diphosphate + 5 Diphosphate (R09248, EC 2.5.1.90). Catalysed by octaprenyl-diphosphate synthase: LVJ84_14210.

This pathway is Terpenoid backbone biosynthesis - Kingella potus.
KEGG pathway kpot00900
Class: Metabolism > Metabolism of terpenoids and polyketides
